Organism: Carpinus fangiana
Source: MapMan bin assignment (PLAZA 5.0)

Genes assigned to this bin (2):
- Cfa001419
- Cfa001420

MapMan bin: Protein biosynthesis > translation initiation > Pre-Initiation Complex (PIC) module > eIF3 mRNA-to-PIC binding complex > component eIF3g
Identifier: 17.4.1.3.7
Parent bin: Protein biosynthesis > translation initiation > Pre-Initiation Complex (PIC) module > eIF3 mRNA-to-PIC binding complex
